NAD metabolism in Atopobium vaginae PB189 T1 4
Subsystem of AGORA2 Atopobium vaginae PB189 T1 4, a genome-scale metabolic model of Atopobium vaginae PB189 T1 4, version 2.01. It holds 8 reactions and 5 genes.

1. NAD Kinase, EC 2.7.1.23
   ATP + NAD+ => ADP + H+ + NADP+  (cytosol)
   Genes: HMPREF9248_RS02255

2. NAD kinase (dTTP), EC 2.7.1.23
   dTTP + NAD+ => dTDP + H+ + NADP+  (cytosol)
   Genes: HMPREF9248_RS02255

3. nicotinamidase, EC 3.5.1.19
   H2O + Nicotinamide => Nicotinate + Ammonium  (cytosol)
   Genes: HMPREF9248_RS00630

4. NAPRTase, EC 2.4.2.11
   H+ + Nicotinate + 5-Phospho-alpha-D-ribose 1-diphosphate => Nicotinate D-ribonucleotide + Diphosphate  (cytosol)
   Genes: HMPREF9248_RS05530

5. Nicotinate-Nucleotide Adenylyltransferase, EC 2.7.7.1, 2.7.7.18
   ATP + H+ + Nicotinate D-ribonucleotide => Deamino-NAD+ + Diphosphate  (cytosol)
   Genes: HMPREF9248_RS05325

6. NAD synthase (nh3), EC 6.3.1.5, 6.3.5.1
   ATP + Deamino-NAD+ + Ammonium => AMP + H+ + NAD+ + Diphosphate  (cytosol)
   Genes: HMPREF9248_RS02050

7. NAD Synthase (Glutamine-Hydrolysing), EC 6.3.5.1
   ATP + Deamino-NAD+ + L-glutamine + H2O => AMP + L-glutamate + H+ + NAD+ + Diphosphate  (cytosol)
   Genes: HMPREF9248_RS02050

8. Nicotinate-nucleotide dimethylbenzimidazole phosphoribosyltransferase, EC 2.4.2.21
   5,6-Dimethylbenzimidazole + Nicotinate D-ribonucleotide => N1-(5-Phospho-alpha-D-ribosyl)-5,6-dimethylbenzimidazole + H+ + Nicotinate  (cytosol)

Genes: HMPREF9248_RS02255, HMPREF9248_RS02050, HMPREF9248_RS05530, HMPREF9248_RS00630, HMPREF9248_RS05325